Pathway: Teichoic acid biosynthesis - Candidatus Accumulibacter phosphatis
KEGG pathway app00552
Organism: Candidatus Accumulibacter phosphatis (Prokaryotes > Bacteria > Betaproteobacteria > Accumulibacter)
The steps and any description are KEGG's general ones. This genome's genes are matched to them by orthology.
Class: Metabolism > Glycan biosynthesis and metabolism

Teichoic acids (TAs) are a class of cell surface glycopolymers found in the cell wall of Gram-positive bacteria. They are anionic polymers consisting of glycerol phosphate (GroP) or ribitol phosphate (RboP) repeat units linked by phosphodiester bonds. There are two types of teichoic acids: wall teichoic acid (WTA), which is attached to peptidoglycan by a disaccharide linkage unit, and lipoteichoic acid (LTA), which is attached to the plasma membrane by the Glc-DAG anchor. The repat units of both WTA and LTA may further be modified by glycosyl residues and/or D-alanine esters, generating structural variations.

Reactions:
di-trans,poly-cis-Undecaprenyl diphosphate => di-trans,poly-cis-Undecaprenyl phosphate. di-trans,poly-cis-Undecaprenyl diphosphate + H2O <=> di-trans,poly-cis-Undecaprenyl phosphate + Orthophosphate (R05627, EC 3.6.1.27). Catalysed by undecaprenyl-diphosphatase: CAP2UW1_0281.
UDP-N-acetyl-D-glucosamine + di-trans,poly-cis-Undecaprenyl phosphate => N-Acetyl-alpha-D-glucosaminyl-diphospho-ditrans,octacis-undecaprenol. UDP-N-acetyl-D-glucosamine + di-trans,poly-cis-Undecaprenyl phosphate <=> N-Acetyl-alpha-D-glucosaminyl-diphospho-ditrans,octacis-undecaprenol + UMP (R12859, EC 2.7.8.33). Catalysed by UDP-GlcNAc:undecaprenyl-phosphate/decaprenyl-phosphate GlcNAc-1-phosphate transferase: CAP2UW1_1962.
UDP-N-acetyl-alpha-D-glucosamine => UDP-2-acetamido-4-dehydro-2,6-dideoxyglucose. UDP-N-acetyl-alpha-D-glucosamine <=> UDP-2-acetamido-4-dehydro-2,6-dideoxyglucose + H2O (R10266, EC 4.2.1.135). Catalysed by UDP-N-acetylglucosamine 4,6-dehydratase: CAP2UW1_0118.

Compounds on the reference map, across all species:
UDP-N-acetyl-alpha-D-glucosamine; Choline; D-Alanine; CDP-choline; Phosphatidylglycerol; CDP-glycerol; Choline phosphate; 1,2-Diacyl-sn-glycerol; CDP-ribitol; di-trans,poly-cis-Undecaprenyl diphosphate; UDP-2-acetamido-4-dehydro-2,6-dideoxyglucose; di-trans,poly-cis-Undecaprenyl phosphate; N-Acetyl-beta-D-mannosaminyl-(1->4)-N-acetyl-alpha-D-glucosaminyl-diphospho-ditrans,octacis-undecaprenol; UDP-D-glucose; UDP-D-galactose; UDP-N-acetyl-D-glucosamine; UDP-N-acetyl-D-galactosamine; UDP-N-acetyl-D-mannosamine; beta-GlcNAc-P-undecaprenol; N-Acetyl-alpha-D-glucosaminyl-diphospho-ditrans,octacis-undecaprenol; 4-O-[(2R)-1-Glycerophospho]-N-acetyl-beta-D-mannosaminyl-(1->4)-N-acetyl-alpha-D-glucosaminyl-diphospho-ditrans,octacis-undecaprenol; PolyGroP-WTA; alpha-Glycosylated WTA; Und-PP-GlcNAc-ManNAc-GroP-RboP; PolyRboP-WTA; beta-Glycosylated WTA; (Ala)1 (Glc)1 (GlcNAc)1 (Gro)1 (ManNAc)1 (Rib-ol)2 (*)1 (P)3 (PP-Und)1; (GlcNAc)1 (Gro)2 (ManNAc)1 (P)2 (PP-Und)1; (GlcNAc)1 (Gro)2 (ManNAc)1 (Rib-ol)1 (*)1 (P)3 (PP-Und)1; alpha-O-GlcNAcylated WTA; (Ala)1 (GlcNAc)2 (Gro)2 (ManNAc)1 (Rib-ol)1 (*)1 (P)3 (PP-Und)1; beta-O-GlcNAcylated WTA; (Ala)1 (GlcNAc)2 (Gro)2 (ManNAc)1 (Rib-ol)1 (*)1 (P)3 (PP-Und)1; (GlcNAc)2 (Gro)2 (ManNAc)1 (Rib-ol)1 (*)1 (P)3 (PP-Und)1; (Ala)1 (GlcNAc)2 (Gro)2 (ManNAc)1 (Rib-ol)1 (*)1 (P)3 (PP-Und)1; (Ala)1 (Glc)1 (GlcNAc)1 (Gro)2 (ManNAc)1 (*)1 (P)2 (PP-Und)1; beta-Glc-DAG; Glc2-DAG; GroP-Glc2DAG; Polyglycerolphosphate lipoteichoic acid; (DAG)1 (Glc)2 (GlcNAc)1 (Gro)2 (*)1 (P)2; (Ala)1 (DAG)1 (Glc)2 (GlcNAc)1 (Gro)2 (*)1 (P)2; alpha-Glc-DAG; GalGlc-DAG; GroP-Gal-Glc-DAG; Polyglycerolphosphate lipoteichoic acid; Und-P-Gal; (DAG)1 (Gal)2 (Glc)1 (Gro)2 (*)1 (P)2; (Ala)1 (DAG)1 (Gal)2 (Glc)1 (Gro)2 (*)1 (P)2; UDP-AATGal; (FucNAc4N)1 (PP-Und)1; (FucNAc4N)1 (Glc)1 (PP-Und)1; (FucNAc4N)1 (Glc)1 (Rib-ol)1 (P)1 (PP-Und)1; (FucNAc4N)1 (GalNAc)1 (Glc)1 (Rib-ol)1 (P)1 (PP-Und)1; (FucNAc4N)1 (GalNAc)2 (Glc)1 (Rib-ol)1 (P)1 (PP-Und)1; (Cho)1 (FucNAc4N)1 (GalNAc)2 (Glc)1 (Rib-ol)1 (P)2 (PP-Und)1; (Cho)2 (FucNAc4N)1 (GalNAc)2 (Glc)1 (Rib-ol)1 (P)3 (PP-Und)1; (Cho)4 (FucNAc4N)2 (GalNAc)4 (Glc)2 (Rib-ol)2 (*)1 (P)6 (PP-Und)1; (Cho)4 (DAG)1 (FucNAc4N)2 (GalNAc)4 (Glc)3 (Rib-ol)2 (*)1 (P)6

Related pathways:
Glycerolipid metabolism; Terpenoid backbone biosynthesis
